GMP biosynthesis in Anoxybacillus kestanbolensis

Class: Purine metabolism. Proteins placed by automatic annotation (unreviewed entries).

Sub-pathway: GMP from XMP (L-Gln route)
Step 1 of 1: GMP synthase (glutamine-hydrolyzing) (EC 6.3.5.2). Genes: guaA (BO219_13280, A0A1V3FFG7)
  XMP + L-glutamine + ATP + H2O = GMP + L-glutamate + AMP + diphosphate + 2 H(+) [RHEA:11680]
